Organism: Paramesorhizobium deserti. Proteins placed by automatic annotation (unreviewed entries).

Sub-pathway: menaquinol from 1,4-dihydroxy-2-naphthoate
Step 2 of 2: demethylmenaquinone methyltransferase (EC 2.1.1.163); 2-methoxy-6-polyprenyl-1,4-benzoquinol methylase (EC 2.1.1.201). Genes: ubiE (ATN84_03495, A0A135I258)
  a 2-demethylmenaquinol + S-adenosyl-L-methionine = a menaquinol + S-adenosyl-L-homocysteine + H(+) [RHEA:42640]
  a 2-methoxy-6-(all-trans-polyprenyl)benzene-1,4-diol + S-adenosyl-L-methionine = a 5-methoxy-2-methyl-3-(all-trans-polyprenyl)benzene-1,4-diol + S-adenosyl-L-homocysteine + H(+) [RHEA:28286]

Pathway: menaquinone biosynthesis (quinol/quinone metabolism) in Paramesorhizobium deserti.
